4-amino-4-deoxy-alpha-L-arabinose undecaprenyl phosphate biosynthesis in Mangrovibacter phragmitis

Class: Glycolipid biosynthesis. Proteins placed by automatic annotation (unreviewed entries).

Sub-pathway: 4-amino-4-deoxy-alpha-L-arabinose undecaprenyl phosphate from UDP-4-deoxy-4-formamido-beta-L-arabinose and undecaprenyl phosphate
Step 1 of 2: undecaprenyl-phosphate 4-deoxy-4-formamido-L-arabinose transferase (EC 2.4.2.53). Genes: arnC (A9B99_07620, A0A1B7L4H6)
  UDP-4-deoxy-4-formamido-beta-L-arabinose + di-trans,octa-cis-undecaprenyl phosphate = 4-deoxy-4-formamido-alpha-L-arabinopyranosyl di-trans,octa-cis-undecaprenyl phosphate + UDP [RHEA:27722]
Step 2 of 2: 4-deoxy-4-formamido-L-arabinose-phosphoundecaprenol deformylase (EC 3.5.1.n3). Genes: arnD (A9B99_07630, A0A1B7L486)
  4-deoxy-4-formamido-alpha-L-arabinopyranosyl di-trans,octa-cis-undecaprenyl phosphate + H2O = 4-amino-4-deoxy-alpha-L-arabinopyranosyl di-trans,octa-cis-undecaprenyl phosphate + formate [RHEA:27734]
